# Purine metabolism - Archaeon GW2011_AR20
KEGG pathway arg00230
Organism: Archaeon GW2011_AR20 (Prokaryotes > Archaea > unclassified Archaea)
Derived from the reference map by orthology, which does not show that the pathway is active here.
Only part of this genome's gene assignments is listed here.
Class: Metabolism > Nucleotide metabolism

Reactions
Aminoimidazole ribotide => 5-Carboxyamino-1-(5-phospho-D-ribosyl)imidazole. ATP + Aminoimidazole ribotide + HCO3- <=> ADP + Orthophosphate + 5-Carboxyamino-1-(5-phospho-D-ribosyl)imidazole (R07404, EC 6.3.4.18). Catalysed by 5-(carboxyamino)imidazole ribonucleotide synthase: QT11_C0001G0043.
AMP <=> ADP. ATP + AMP <=> 2 ADP (R00127, EC 2.7.4.3). Catalysed by adenylate kinase: QT11_C0001G0130; adenylate kinase: QT11_C0001G0011.
IMP => Xanthosine 5'-phosphate. IMP + NAD+ + H2O <=> Xanthosine 5'-phosphate + NADH + H+ (R01130, EC 1.1.1.205). Catalysed by IMP dehydrogenase: QT11_C0001G0062.
dAMP <=> dADP. ATP + dAMP <=> ADP + dADP (R01547, EC 2.7.4.3). Catalysed by adenylate kinase: QT11_C0001G0130; adenylate kinase: QT11_C0001G0011.
Carbamoyl phosphate => HCO3- + Ammonia. ATP + Ammonia + HCO3- <=> ADP + Carbamoyl phosphate + H2O (R00150, EC 2.7.2.2). Catalysed by carbamate kinase: QT11_C0001G0627.
ADP => dADP. dADP + Thioredoxin disulfide + H2O <=> Thioredoxin + ADP (R02017, EC 1.17.4.1). Catalysed by ribonucleoside-diphosphate reductase alpha chain: QT11_C0001G0111.
ATP => 3',5'-Cyclic AMP. ATP <=> 3',5'-Cyclic AMP + Diphosphate (R00089, EC 4.6.1.1). Catalysed by adenylate cyclase, class 2: QT11_C0001G0665.
GDP => dGDP. dGDP + Thioredoxin disulfide + H2O <=> GDP + Thioredoxin (R02019, EC 1.17.4.1). Catalysed by ribonucleoside-diphosphate reductase alpha chain: QT11_C0001G0111.
GTP => Guanosine 3'-diphosphate 5'-triphosphate. ATP + GTP <=> AMP + Guanosine 3'-diphosphate 5'-triphosphate (R00429, EC 2.7.6.5). Catalysed by GTP diphosphokinase / guanosine-3',5'-bis(diphosphate) 3'-diphosphatase: QT11_C0001G0005.
Guanosine 3',5'-bis(diphosphate) <=> GDP. Guanosine 3',5'-bis(diphosphate) + H2O <=> GDP + Diphosphate (R00336, EC 3.1.7.2). Catalysed by GTP diphosphokinase / guanosine-3',5'-bis(diphosphate) 3'-diphosphatase: QT11_C0001G0005.
GTP => 3',5'-Cyclic GMP. GTP <=> 3',5'-Cyclic GMP + Diphosphate (R00434, EC 4.6.1.1). Catalysed by adenylate cyclase, class 2: QT11_C0001G0665.
Sulfate => Adenylyl sulfate. ATP + Sulfate <=> Diphosphate + Adenylyl sulfate (R00529, EC 2.7.7.4). Catalysed by sulfate adenylyltransferase subunit 2: QT11_C0001G0531.
